PAX6: predicted functional interactions
Reactome functional interaction network. Organism: Homo sapiens.

- PAX6 has a predicted functional interaction (classifier score) with CUX1 (0.93), DACH1 (0.91), HNF1B (0.88), MAFB (0.91), PROX1 (0.89), SIX3 (0.94), SMARCA4 (0.91), SOX2 (0.95), SUMO1 (0.91), TRIM11 (0.91), VSX2 (0.93), ZEB1 (0.89), ZEB2 (0.90).